Hormone signaling - Numenius arquata (Eurasian curlew)
KEGG pathway narq04081
Organism: Numenius arquata (Eurasian curlew) (Eukaryotes > Animals > Birds > other Neoaves)
Derived from the reference map by orthology, which does not show that the pathway is active here.
Only part of this genome's gene assignments is listed here.
Class: Environmental Information Processing > Signaling molecules and interaction

Interactions and regulation (reference wiring, genes placed by orthology)
* Key: -> activation, -| inhibition, => induced expression, =| repressed expression, --- binding, -+- dissociation, ..> indirect effect, -/- lost interaction, ... state change.
* TRHR/141471101 [TRHR] -> GNA11 group (GNA11, GNB1, GNB3, GNB4, GNB5, GNG4, GNG5, GNG7, GNG10, GNG12, GNGT2, 141466293 [GNG11])
* GNA11 group -> PLCB2/PLCB1/PLCB4
* SST -> SSTR2 group (SSTR2, SSTR3, SSTR4, SSTR5)
* SSTR2 group -> GNAI2 group (GNAI2, GNAI3, GNAI1, GNB1, GNB3, GNB4, GNB5, GNG4, GNG5, GNG7, GNG10, GNG12, GNGT2, 141466293 [GNG11])
* GNAI2 group -| ADCY1 group (ADCY1, ADCY2, ADCY3, ADCY5, ADCY6, ADCY7, ADCY8, ADCY9)
* ADCY1 group -> 3',5'-Cyclic AMP
* 3',5'-Cyclic AMP -> PRKACB
* CRH -> CRHR1/CRHR2
* CRHR1/CRHR2 -> GNA11 group; GNAI2 group; GNAS group (GNAS, GNB1, GNB3, GNB4, GNB5, GNG4, GNG5, GNG7, GNG10, GNG12, GNGT2, 141466293 [GNG11])
* GNAS group -> ADCY1 group
* 141470346 [GNRHR] -> GNA11 group; GNAS group
* GHRHR -> GNAS group
* NPPC -> NPR2/141477638 [NPR2]
* NPR2/141477638 [NPR2] -> 3',5'-Cyclic GMP
* 3',5'-Cyclic GMP -> PRKG1/141468832 [PRKG2]
* L-Noradrenaline/L-Adrenaline -> ADRA1A/ADRA1B/ADRA1D; ADRA2A/ADRA2B/ADRA2C; ADRB1/ADRB2
* ADRB1/ADRB2 -> GNAS group; GNAI2 group
* ADRA2A/ADRA2B/ADRA2C -> GNAI2 group
* ADRA1A/ADRA1B/ADRA1D -> GNA11 group
* HCRTR2 -> GNA11 group; GNAS group
* Dopamine -> DRD1; DRD2/DRD3/DRD4; the complex of DRD1 + DRD2
* DRD2/DRD3/DRD4 -> GNAI2 group
* DRD1 -> GNAS group
* DRD1 -> GNA11 group
* DRD1 --- DRD2
* AGTR1 -> GNA11 group
* AGTR2 -> GNAI2 group
* GNAI2 group -> NOS1
* 141464911 [OXT] -> OXTR
* OXTR -> GNA11 group
* 141464912 [AVP] -> AVPR1A/AVPR1B
* AVPR1A/AVPR1B -> GNAS group
* MCHR2/141473077 [MCHR1] -> GNA11 group; GNAI2 group
* IGF1/IGF2 -> IGF1R
* IGF1R -> IRS1/IRS2/IRS4
* IRS1/IRS2/IRS4 -> PIK3CB group (PIK3CB, PIK3CA, PIK3CD, PIK3R3, PIK3R2, PIK3R1)
* INS -> INSR
* INSR -> IRS1/IRS2/IRS4
* GCG -> GCGR/141471819 [GCGR]
* GCGR/141471819 [GCGR] -> GNAS group; GNA11 group
* GH1 -> GHR/141476557 [GHR]
* GHR/141476557 [GHR] -> JAK2
* JAK2 -> 141474646 [STAT5B]
* beta-Endorphin -> OPRD1/OPRK1/OPRM1
* OPRD1/OPRK1/OPRM1 -> GNA11 group; GNAI2 group
* GHSR -> GNAS group; GNA11 group
* CGA -> FSHR
* FSHR -> GNAS group
* 3',5'-Cyclic AMP -> RAPGEF3/RAPGEF4
* CGA -> LHCGR
* LHCGR -> GNAS group; GNA11 group
* alpha-Melanotropin/beta-Melanotropin/gamma-Melanotropin -> MC2R/MC3R
* MC2R/MC3R -> GNAS group; GNAI2 group; GNA11 group
* Corticotropin -> MC2R/MC3R
* CCK -> CCKAR
* CCKAR -> GNA11 group; GNA13 group (GNA13, GNB1, GNB3, GNB4, GNB5, GNG4, GNG5, GNG7, GNG10, GNG12, GNGT2, 141466293 [GNG11])
* GNA13 group -> RHOA
* GIP -> 141477875 [GIPR]
* 141477875 [GIPR] -> GNAS group
* GUCY2C -> 3',5'-Cyclic GMP
* PRL/141462455 [PRL] -> PRLR
* PRLR -> JAK2
* JAK2 -> STAT3/141474646 [STAT5B]
* Triiodothyronine -> THRB
* Triiodothyronine -> ITGAV/ITGB3
* ITGAV/ITGB3 -> PLCB2/PLCB1/PLCB4; SRC
* Thyroxine -> ITGAV/ITGB3
* Estradiol-17beta -> ESR1/ESR2
* ESR1/ESR2 -> SRC
* SRC -> PIK3CB group
* SMAD1/SMAD5/SMAD9 -> 141477660 [SMAD4]
* PTH1R/141474895 [PTH1R] -> GNA11 group; GNAS group
* ADIPOQ -> ADIPOR1/ADIPOR2
* ADIPOR1/ADIPOR2 -> APPL1
* APPL1 -> STK11
* LEPR -> JAK2
* MPL -> JAK2

Genes
* PIK3CB (141468285): phosphatidylinositol-4,5-bisphosphate 3-kinase catalytic subunit alpha/beta/delta [K00922; EC 2.7.1.153]
* PIK3CA (141468366): phosphatidylinositol-4,5-bisphosphate 3-kinase catalytic subunit alpha/beta/delta [K00922; EC 2.7.1.153]
* PIK3CD (141473907): phosphatidylinositol-4,5-bisphosphate 3-kinase catalytic subunit alpha/beta/delta [K00922; EC 2.7.1.153]
* DIO1 (141466997): type I thyroxine 5'-deiodinase [K01562; EC 1.21.99.4]
* PIK3R3 (141467954): phosphoinositide-3-kinase regulatory subunit alpha/beta/delta [K02649]
* PIK3R2 (141475320): phosphoinositide-3-kinase regulatory subunit alpha/beta/delta [K02649]
* PIK3R1 (141477471): phosphoinositide-3-kinase regulatory subunit alpha/beta/delta [K02649]
* ADRA1A (141475712): adrenergic receptor alpha-1A [K04135]
* ADRA1B (141470092): adrenergic receptor alpha-1B [K04136]
* ADRA1D (141464738): adrenergic receptor alpha-1D [K04137]
* ADRA2A (141472187): adrenergic receptor alpha-2A [K04138]
* ADRA2B (141475789): adrenergic receptor alpha-2B [K04139]
* ADRA2C (141464810): adrenergic receptor alpha-2C [K04140]
* ADRB1 (141472129): adrenergic receptor beta-1 [K04141]
* ADRB2 (141469950): adrenergic receptor beta-2 [K04142]
* DRD1 (141470143): dopamine receptor D1 [K04144]
* DRD2 (141474462): dopamine receptor D2 [K04145]
* DRD3 (141464329): dopamine receptor D3 [K04146]
* DRD4 (141465793): dopamine receptor D4 [K04147]
* AGTR1 (141468102): angiotensin II receptor type 1 [K04166]
* AGTR2 (141464906): angiotensin II receptor type 2 [K04167]
* CCKAR (141464872): cholecystokinin A receptor [K04194]
* MC2R (141463910): melanocortin 2 receptor [K04200]
* MC3R (141470881): melanocortin 3 receptor [K04201]
* OPRD1 (141474325): delta-type opioid receptor [K04213]
* OPRK1 (141463671): kappa-type opioid receptor [K04214]
* OPRM1 (141462592): mu-type opioid receptor [K04215]
* SSTR2 (141472917): somatostatin receptor 2 [K04218]
* SSTR3 (141479430): somatostatin receptor 3 [K04219]
* SSTR4 (141479475): somatostatin receptor 4 [K04220]
* SSTR5 (141471830): somatostatin receptor 5 [K04221]
* AVPR1A (141479427): arginine vasopressin receptor 1A [K04226]
* AVPR1B (141475155): arginine vasopressin receptor 1B [K04227]
* OXTR (141467089): oxytocin receptor [K04229]
* HCRTR2 (141468651): hypocretin (orexin) receptor 2 [K04239]
* FSHR (141479049): follicle stimulating hormone receptor [K04247]
* LHCGR (141479036): lutropin-choriogonadotropic hormone receptor [K04248]
* 141470346: gonadotropin-releasing hormone II receptor-like [K04280]
* TRHR (141463340): thyrotropin-releasing hormone receptor [K04282]
* 141471101: thyrotropin-releasing hormone receptor [K04282]
* GHSR (141468433): growth hormone secretagogue receptor [K04284]
* 141473077: melanin-concentrating hormone receptor 1 [K04320]
* PRKACB (141467714): protein kinase A [K04345; EC 2.7.11.11]
* GNG12 (141467163): guanine nucleotide-binding protein G(I)/G(S)/G(O) subunit gamma-12 [K04347]
* RAPGEF4 (141463380): Rap guanine nucleotide exchange factor 4 [K04351]
* JAK2 (141477593): Janus kinase 2 [K04447; EC 2.7.10.2]
* 141477660: mothers against decapentaplegic homolog 4 isoform X1 [K04501]
* RHOA (141467254): Ras homolog gene family, member A [K04513]
* INS (141466120): insulin [K04526]
* INSR (141475492): insulin receptor [K04527; EC 2.7.10.1]
* GNB1 (141474074): guanine nucleotide-binding protein G(I)/G(S)/G(T) subunit beta-1 [K04536]
* GNB4 (141468753): guanine nucleotide-binding protein subunit beta-4 [K04538]
* GNB5 (141469812): guanine nucleotide-binding protein subunit beta-5 [K04539]
* GNG4 (141479279): guanine nucleotide-binding protein G(I)/G(S)/G(O) subunit gamma-4 [K04541]
* GNG5 (141467024): guanine nucleotide-binding protein G(I)/G(S)/G(O) subunit gamma-5 [K04542]
* GNG7 (141475342): guanine nucleotide-binding protein G(I)/G(S)/G(O) subunit gamma-7 [K04543]
* GNG10 (141476933): guanine nucleotide-binding protein G(I)/G(S)/G(O) subunit gamma-10 [K04545]
* 141466293: guanine nucleotide-binding protein G(I)/G(S)/G(O) subunit gamma-11 [K04546]
* GNGT2 (141474794): guanine nucleotide-binding protein G(I)/G(S)/G(O) subunit gamma-T2 [K04549]
* CRHR1 (141474713): corticotropin releasing hormone receptor 1 [K04578]
* CRHR2 (141470827): corticotropin releasing hormone receptor 2 [K04579]
* 141477875: gastric inhibitory polypeptide receptor [K04580]
* 141471819: glucagon receptor [K04583]
* GCGR (141472796): glucagon receptor [K04583]
* GHRHR (141471069): growth hormone releasing hormone receptor [K04584]
* PTH1R (141470944): parathyroid hormone receptor 1 [K04585]
* 141474895: parathyroid hormone receptor 1 [K04585]
* GNAI2 (141467405): guanine nucleotide-binding protein G(i) subunit alpha [K04630]
* GNAI3 (141475137): guanine nucleotide-binding protein G(i) subunit alpha [K04630]
* GNAI1 (141479552): guanine nucleotide-binding protein G(i) subunit alpha [K04630]
* GNAS (141471127): guanine nucleotide-binding protein G(s) subunit alpha [K04632]
* GNA11 (141475428): guanine nucleotide-binding protein subunit alpha-11 [K04635]
* GNA13 (141472735): guanine nucleotide-binding protein subunit alpha-13 [K04639]
* AMH (141475364): anti-mullerian hormone [K04665]
* BMPR1A (141469045): bone morphogenetic protein receptor type-1A [K04673; EC 2.7.11.30]
* SMAD1 (141469642): mothers against decapentaplegic homolog 1 [K04676]
* STAT3 (141474704): signal transducer and activator of transcription 3 [K04692]
* MCHR2 (141466825): melanin-concentrating hormone receptor 2 [K05054]
* LEPR (141467092): leptin receptor [K05062]
* 141476557: growth hormone receptor [K05080]
* GHR (141476935): growth hormone receptor [K05080]
* PRLR (141476937): prolactin receptor [K05081]
* MPL (141467801): thrombopoietin receptor [K05082]
* IGF1R (141470408): insulin-like growth factor 1 receptor [K05087; EC 2.7.10.1]
* CCK (141466838): cholecystokinin [K05226]
* POMC (141468127): proopiomelanocortin [K05228]
* SST (141468752): somatostatin [K05237]
* 141464912: arginine vasopressin [K05242]
* 141464911: oxytocin-neurophysin 1 [K05243]
* TSHB (141475165): thyrotropin subunit beta [K05251]
* CRH (141464003): corticotropin-releasing hormone [K05256]
* GIP (141474973): gastric inhibitory polypeptide [K05258]
* GCG (141463488): glucagon [K05259]
* VIP (141462653): vasoactive intestinal peptide [K05264]
* MLNR (141468024): motilin receptor [K05266]
* GH1 (141474684): growth hormone [K05438]
* 141462455: prolactin [K05439]
* PRL (141463757): prolactin [K05439]
* IGF1 (141478056): insulin-like growth factor 1 [K05459]
* SRC (141471062): tyrosine-protein kinase Src [K05704; EC 2.7.10.2]
* PLCB2 (141465202): phosphatidylinositol phospholipase C, beta [K05858; EC 3.1.4.11]
* PLCB1 (141466534): phosphatidylinositol phospholipase C, beta [K05858; EC 3.1.4.11]
* PLCB4 (141466911): phosphatidylinositol phospholipase C, beta [K05858; EC 3.1.4.11]
* ITGAV (141463499): integrin alpha V [K06487]
* ITGB3 (141474606): integrin beta 3 [K06493]
* IRS2 (141464191): insulin receptor substrate 2 [K07187]
* IRS4 (141464554): insulin receptor substrate 2 [K07187]
* ADIPOQ (141468521): adiponectin [K07296]
* ADIPOR1 (141475130): adiponectin receptor [K07297]
* ADIPOR2 (141477722): adiponectin receptor [K07297]
* STK11 (141475339): serine/threonine-protein kinase 11 [K07298; EC 2.7.11.1]
* PRKG1 (141469646): cGMP-dependent protein kinase 1 [K07376; EC 2.7.11.12]
* GNB3 (141472855): guanine nucleotide-binding protein G(I)/G(S)/G(T) subunit beta-3 [K07825]
* RAPGEF3 (141476307): Rap guanine nucleotide exchange factor 3 [K08014]
* ADCY1 (141463085): adenylate cyclase 1 [K08041; EC 4.6.1.1]
* ADCY2 (141463676): adenylate cyclase 2 [K08042; EC 4.6.1.1]
* ADCY3 (141468190): adenylate cyclase 3 [K08043; EC 4.6.1.1]
* ADCY5 (141463512): adenylate cyclase 5 [K08045; EC 4.6.1.1]
* ADCY6 (141476302): adenylate cyclase 6 [K08046; EC 4.6.1.1]
* ADCY7 (141471362): adenylate cyclase 7 [K08047; EC 4.6.1.1]
* ADCY8 (141463555): adenylate cyclase 8 [K08048; EC 4.6.1.1]
* ADCY9 (141471645): adenylate cyclase 9 [K08049; EC 4.6.1.1]
* SLC16A10 (141466663): MFS transporter, MCT family, solute carrier family 16 (monocarboxylic acid transporters), member 10 [K08187]
* THRB (141466407): thyroid hormone receptor beta [K08362]
* CGA (141466931): glycoprotein hormones alpha chain [K08522]
* ESR1 (141473846): estrogen receptor alpha [K08550]
* ESR2 (141465191): estrogen receptor beta [K08551]
* APPL1 (141467926): DCC-interacting protein 13 alpha [K08733]
* 141474646: signal transducer and activator of transcription 5B [K11224]
* GUCY2C (141479105): heat-stable enterotoxin receptor [K12320; EC 4.6.1.2]
* NPR2 (141476880): atrial natriuretic peptide receptor 2 [K12324; EC 4.6.1.2]
* 141477638: atrial natriuretic peptide receptor 2 [K12324; EC 4.6.1.2]
* NPPC (141468660): natriuretic peptide C [K12336]
* NOS1 (141472603): nitric-oxide synthase, brain [K13240; EC 1.14.13.39]
* BMPR1B (141465065): bone morphogenetic protein receptor type-1B [K13578; EC 2.7.11.30]
* IGF2 (141465772): insulin-like growth factor 2 [K13769]
* SLC40A1 (141462978): solute carrier family 40 (iron-regulated transporter), member 1 [K14685]
* HEPH (141465071): hephaestin [K14735; EC 1.16.3.1]
* HEPHL1 (141479308): hephaestin [K14735; EC 1.16.3.1]
* IRS1 (141468331): insulin receptor substrate 1 [K16172]
* SMAD5 (141470538): mothers against decapentaplegic homolog 5 [K16790]
* SMAD9 (141467679): mothers against decapentaplegic homolog 9 [K16791]
* 141468832: cGMP-dependent protein kinase 2 [K19477; EC 2.7.11.12]
